Organism: Dellaglioa algida DSM 15638. Proteins placed by automatic annotation (unreviewed entries).

Sub-pathway: phosphatidylglycerol from CDP-diacylglycerol
Step 1 of 2: CDP-diacylglycerol--glycerol-3-phosphate 1-phosphatidyltransferase (EC 2.7.8.5). Genes: FC66_GL001504 (A0A0R1HGJ8)
  a CDP-1,2-diacyl-sn-glycerol + sn-glycerol 3-phosphate = a 1,2-diacyl-sn-glycero-3-phospho-(1'-sn-glycero-3'-phosphate) + CMP + H(+) [RHEA:12593]

Pathway: phosphatidylglycerol biosynthesis (phospholipid metabolism) in Dellaglioa algida DSM 15638.
